Peptide metabolism in Slackia faecicanis DSM 17537
Subsystem of AGORA2 Slackia faecicanis DSM 17537, a genome-scale metabolic model of Slackia faecicanis DSM 17537, version 2.01. It holds 18 reactions and 2 genes.

- L-alanyl-L-aspartate + Water <-> L-alanine + L-aspartate in the cytosol. Hydrolysis of L-alanyl-L-aspartate (EC 3.4.11.23), encoded by Slackia_faecicanis_DSM_17537__.RAST.CDS.1060 or Slackia_faecicanis_DSM_17537__.RAST.CDS.722. MetaNetX MNXR63966.
- L-alanyl-L-glutamine + Water <-> L-alanine + L-glutamine in the cytosol. Hydrolysis of L-alanyl-L-glutamine (EC 3.4.11.23), encoded by Slackia_faecicanis_DSM_17537__.RAST.CDS.1060 or Slackia_faecicanis_DSM_17537__.RAST.CDS.722. MetaNetX MNXR63967.
- L-alanyl-L-glutamate + Water <-> L-alanine + L-glutamate in the cytosol. Hydrolysis of L-alanyl-L-glutamate (EC 3.4.11.23), encoded by Slackia_faecicanis_DSM_17537__.RAST.CDS.1060 or Slackia_faecicanis_DSM_17537__.RAST.CDS.722. MetaNetX MNXR46338.
- L-alanylglycine + Water <-> L-alanine + Glycine in the cytosol. Hydrolysis of L-alanylglycine (EC 3.4.11.23), encoded by Slackia_faecicanis_DSM_17537__.RAST.CDS.1060 or Slackia_faecicanis_DSM_17537__.RAST.CDS.722. MetaNetX MNXR63968.
- L-alanyl-L-histidine + Water <-> L-alanine + L-histidine in the cytosol. Hydrolysis of L-alanyl-L-histidine (EC 3.4.11.23), encoded by Slackia_faecicanis_DSM_17537__.RAST.CDS.1060 or Slackia_faecicanis_DSM_17537__.RAST.CDS.722. MetaNetX MNXR63969.
- L-alanyl-L-leucine + Water <-> L-alanine + L-leucine in the cytosol. Hydrolysis of L-alanyl-L-leucine (EC 3.4.11.23), encoded by Slackia_faecicanis_DSM_17537__.RAST.CDS.1060 or Slackia_faecicanis_DSM_17537__.RAST.CDS.722. MetaNetX MNXR14387.
- L-alanyl-L-threonine + Water <-> L-alanine + L-threonine in the cytosol. Hydrolysis of L-alanyl-L-threonine (EC 3.4.11.23), encoded by Slackia_faecicanis_DSM_17537__.RAST.CDS.1060 or Slackia_faecicanis_DSM_17537__.RAST.CDS.722. MetaNetX MNXR80879.
- Water + L-methionyl-L-alanine <-> L-alanine + L-methionine in the cytosol. Hydrolysis of L-methionyl-L-alanine (EC 3.4.11.23), encoded by Slackia_faecicanis_DSM_17537__.RAST.CDS.1060 or Slackia_faecicanis_DSM_17537__.RAST.CDS.722. MetaNetX MNXR80876.
- Glycyl-L-methionine + Water <-> Glycine + L-methionine in the cytosol. Hydrolysis of Glycyl-L-methionine (EC 3.4.11.23), encoded by Slackia_faecicanis_DSM_17537__.RAST.CDS.1060 or Slackia_faecicanis_DSM_17537__.RAST.CDS.722. MetaNetX MNXR63965.
- Glycyl-L-asparagine + Water <-> L-asparagine + Glycine in the cytosol. Hydrolysis of Glycyl-L-asparagine (EC 3.4.11.23), encoded by Slackia_faecicanis_DSM_17537__.RAST.CDS.1060 or Slackia_faecicanis_DSM_17537__.RAST.CDS.722. MetaNetX MNXR63971.
- Glycyl-L-aspartate + Water <-> L-aspartate + Glycine in the cytosol. Hydrolysis of Glycyl-L-aspartate (EC 3.4.11.23), encoded by Slackia_faecicanis_DSM_17537__.RAST.CDS.1060 or Slackia_faecicanis_DSM_17537__.RAST.CDS.722. MetaNetX MNXR63975.
- Glycyl-L-glutamine + Water <-> L-glutamine + Glycine in the cytosol. Hydrolysis of Glycyl-L-glutamine (EC 3.4.11.23), encoded by Slackia_faecicanis_DSM_17537__.RAST.CDS.1060 or Slackia_faecicanis_DSM_17537__.RAST.CDS.722. MetaNetX MNXR63972.
- Glycyl-L-glutamate + Water <-> L-glutamate + Glycine in the cytosol. Hydrolysis of Glycyl-L-glutamate (EC 3.4.11.23), encoded by Slackia_faecicanis_DSM_17537__.RAST.CDS.1060 or Slackia_faecicanis_DSM_17537__.RAST.CDS.722. MetaNetX MNXR63973.
- Glycylleucine + Water <-> Glycine + L-leucine in the cytosol. Hydrolysis of Glycylleucine (EC 3.4.11.2), encoded by Slackia_faecicanis_DSM_17537__.RAST.CDS.1060 or Slackia_faecicanis_DSM_17537__.RAST.CDS.722. MetaNetX MNXR100349.
- Glycylphenylalanine + Water <-> Glycine + L-phenylalanine in the cytosol. Hydrolysis of Glycylphenylalanine (EC 3.4.11.2), encoded by Slackia_faecicanis_DSM_17537__.RAST.CDS.1060 or Slackia_faecicanis_DSM_17537__.RAST.CDS.722. MetaNetX MNXR100357.
- Glycylproline + Water <-> Glycine + L-proline in the cytosol. Hydrolysis of Prolylglycine (EC 3.4.13.18), encoded by Slackia_faecicanis_DSM_17537__.RAST.CDS.1060 or Slackia_faecicanis_DSM_17537__.RAST.CDS.722. MetaNetX MNXR100360.
- Glycyl-L-tyrosine + Water <-> Glycine + L-tyrosine in the cytosol. Hydrolysis of Glycyl-L-tyrosine (EC 3.4.11.23), encoded by Slackia_faecicanis_DSM_17537__.RAST.CDS.1060 or Slackia_faecicanis_DSM_17537__.RAST.CDS.722. MetaNetX MNXR29607.
- Gly-Cys + Water -> L-cysteine + Glycine in the cytosol. Gly-Cys aminopeptidase, encoded by Slackia_faecicanis_DSM_17537__.RAST.CDS.1060 or Slackia_faecicanis_DSM_17537__.RAST.CDS.722. MetaNetX MNXR29604.